# Degradation of flavonoids - Rhizobium jaguaris
KEGG pathway rjg00946
Organism: Rhizobium jaguaris (Prokaryotes > Bacteria > Alphaproteobacteria > Rhizobium)
Projected from a reference pathway through KEGG orthologs, so not all of it need apply to this organism.
Class: Metabolism > Biosynthesis of other secondary metabolites

Flavonoids are polyphenolic compounds with the C6-C3-C6 skeleton structure. Natural flavonoids, including their O-glycoside and C-glycoside forms, are synthesized as plant secondary metabolites and thus ubiquitously found in foods of plant origin. Because of the potential health benefits of dietary flavonoids, there has been much interest in characterizing the involvement of gut microbiome and identifying key metabolites and their interactions. For example, equol metabolized from soy products is known to have estrogenic activity.

## Reactions
* Daidzin => Daidzein. Daidzin + H2O <=> Daidzein + beta-D-Glucose (R13051, EC 3.2.1.21). Catalysed by beta-glucosidase: CCGE525_26680, CCGE525_32745; beta-glucosidase: CCGE525_18045.
* Genistin => Genistein. Genistin + H2O <=> Genistein + beta-D-Glucose (R13052, EC 3.2.1.21). Catalysed by beta-glucosidase: CCGE525_26680, CCGE525_32745; beta-glucosidase: CCGE525_18045.
* Isoquercitrin => Quercetin. Isoquercitrin + H2O <=> Quercetin + beta-D-Glucose (R13065, EC 3.2.1.21). Catalysed by beta-glucosidase: CCGE525_26680, CCGE525_32745; beta-glucosidase: CCGE525_18045.
* Naringenin 7-O-beta-D-glucoside => Naringenin. Naringenin 7-O-beta-D-glucoside + H2O <=> Naringenin + beta-D-Glucose (R13081, EC 3.2.1.21). Catalysed by beta-glucosidase: CCGE525_26680, CCGE525_32745; beta-glucosidase: CCGE525_18045.
